Lysine biosynthesis in Eremothecium sinecaudum
Subsystem of Eremothecium_sinecaudum (Yeast-Species-GEMs, models), a genome-scale metabolic model of Eremothecium sinecaudum. It holds 16 reactions and 13 genes.

1. aspartate kinase (r_0215), EC 2.7.2.4
   ATP + L-aspartate => 4-phospho-L-aspartate + ADP  (cytoplasm)
   Genes: A0A0X8HRB7_9SACH

2. aspartate-semialdehyde dehydrogenase (r_0219), EC 1.2.1.11
   4-phospho-L-aspartate + H+ + NADPH => L-aspartate 4-semialdehyde + NADP(+) + phosphate  (cytoplasm)
   Genes: A0A109UX83_9SACH

3. homoserine dehydrogenase (NADH) (r_0546), EC 1.1.1.3
   H+ + L-aspartate 4-semialdehyde + NADH => L-homoserine + NAD  (cytoplasm)
   Genes: A0A0X8HT38_9SACH

4. homoserine dehydrogenase (NADP) (r_0547), EC 1.1.1.3
   H+ + L-aspartate 4-semialdehyde + NADPH => L-homoserine + NADP(+)  (cytoplasm)
   Genes: A0A0X8HT38_9SACH

5. homocitrate synthase (r_0543), EC 2.3.3.14
   2-oxoglutarate + acetyl-CoA + H2O => CoA + H+ + homocitrate  (nucleus)
   Genes: A0A0X8HRH2_9SACH

6. homocitrate synthase (r_1838), EC 2.3.3.14
   2-oxoglutarate + acetyl-CoA + H2O => CoA + H+ + homocitrate  (mitochondrion)
   Genes: A0A0X8HRH2_9SACH

7. 2-methylcitrate dehydratase (r_0027), EC 4.2.1.36
   homocitrate <=> but-1-ene-1,2,4-tricarboxylic acid + H2O  (mitochondrion)
   Genes: A0A0X8HT56_9SACH

8. homoacontinate hydratase (r_0542), EC 4.2.1.36
   but-1-ene-1,2,4-tricarboxylic acid + H2O <=> homoisocitrate  (mitochondrion)
   Genes: A0A109UYG4_9SACH or A0A0X8HT56_9SACH

9. homoisocitrate dehydrogenase (r_0545), EC 1.1.1.87
   homoisocitrate + NAD => 2-oxoadipic acid + CO2 + H+ + NADH  (mitochondrion)
   Genes: A0A0X8HSA5_9SACH

10. 2-aminoadipate transaminase (r_0018), EC 2.6.1.39, 2.6.1.57, 2.6.1.7
   2-oxoadipic acid + L-glutamate <=> 2-oxoglutarate + L-2-aminoadipate  (cytoplasm)
   Genes: A0A0X8HUV6_9SACH or A0A109UXD9_9SACH

11. phenylalanine transaminase (r_0851), EC 2.6.1.39, 2.6.1.57
   2-oxoglutarate + L-phenylalanine <=> keto-phenylpyruvate + L-glutamate  (cytoplasm)
   Genes: A0A0X8HUV6_9SACH

12. saccharopine dehydrogenase (NADP, L-glutamate forming) (r_0989), EC 1.5.1.10
   H+ + L-allysine + L-glutamate + NADPH => H2O + L-saccharopine + NADP(+)  (cytoplasm)
   Genes: A0A109UZC6_9SACH

13. saccharopine dehydrogenase (NAD, L-lysine forming) (r_0988), EC 1.5.1.7
   H2O + L-saccharopine + NAD => 2-oxoglutarate + H+ + L-lysine + NADH  (cytoplasm)
   Genes: A0A0X8HT17_9SACH

14. tryptophan transaminase (r_1056), EC 2.6.1.39, 2.6.1.57
   2-oxoglutarate + L-tryptophan => indole-3-pyruvate + L-glutamate  (cytoplasm)
   Genes: A0A0X8HUV6_9SACH

15. tyrosine transaminase (r_1063), EC 2.6.1.39, 2.6.1.57
   3-(4-hydroxyphenyl)pyruvate + L-glutamate <=> 2-oxoglutarate + L-tyrosine  (cytoplasm)
   Genes: A0A0X8HUV6_9SACH

16. L-aminoadipate-semialdehyde dehydrogenase (NADPH) (r_0678), EC 1.2.1.31, 1.2.1.95, 2.7.8.7
   ATP + H+ + L-2-aminoadipate + NADPH => AMP + diphosphate + L-allysine + NADP(+)  (cytoplasm)
   Genes: A0A109UWF8_9SACH and A0A109UZC4_9SACH